# Arginine and proline metabolism - Zonotrichia leucophrys gambelii (white-crowned sparrow)
KEGG pathway zle00330
Organism: Zonotrichia leucophrys gambelii (white-crowned sparrow) (Eukaryotes > Animals > Birds > Passeriformes)
Projected from a reference pathway through KEGG orthologs, so not all of it need apply to this organism.
Only part of this genome's gene assignments is listed here.
Class: Metabolism > Amino acid metabolism

Proline metabolism (module M00972, complete in this genome):
(1) L-Ornithine <=> L-Glutamate 5-semialdehyde. L-Ornithine + 2-Oxoglutarate <=> L-Glutamate 5-semialdehyde + L-Glutamate (R00667, EC 2.6.1.13). Catalysed by ornithine--oxo-acid transaminase: OAT (135449719).
(2) L-Glutamate 5-semialdehyde <=> (S)-1-Pyrroline-5-carboxylate. L-Glutamate 5-semialdehyde <=> (S)-1-Pyrroline-5-carboxylate + H2O (R03314). Non-enzymatic.
(3) (S)-1-Pyrroline-5-carboxylate <=> L-Proline. L-Proline + NAD+ <=> (S)-1-Pyrroline-5-carboxylate + NADH + H+ (R01248, EC 1.5.1.2). Catalysed by pyrroline-5-carboxylate reductase: PYCR3 (135444713), PYCR1 (135455309). Alternatively: L-Proline + NADP+ <=> (S)-1-Pyrroline-5-carboxylate + NADPH + H+ (R01251, EC 1.5.1.2). Catalysed by pyrroline-5-carboxylate reductase: PYCR3, PYCR1.
(4) L-Proline => (S)-1-Pyrroline-5-carboxylate. L-Proline + Quinone <=> (S)-1-Pyrroline-5-carboxylate + Hydroquinone (R01253, EC 1.5.5.2). Catalysed by proline dehydrogenase: PRODH (135454461).

Creatine pathway (module M00047, complete in this genome):
(1) L-Arginine <=> Guanidinoacetate. L-Arginine + Glycine <=> L-Ornithine + Guanidinoacetate (R00565, EC 2.1.4.1). Catalysed by glycine amidinotransferase: GATM (135452399).
(2) Guanidinoacetate => Creatine. S-Adenosyl-L-methionine + Guanidinoacetate <=> S-Adenosyl-L-homocysteine + Creatine (R01883, EC 2.1.1.2). Catalysed by guanidinoacetate N-methyltransferase: GAMT (135458937).
(3) Creatine => Phosphocreatine. ATP + Creatine <=> ADP + Phosphocreatine (R01881, EC 2.7.3.2). Catalysed by creatine kinase M-type: 135442084.
(4) Phosphocreatine => Creatinine. Phosphocreatine <=> Creatinine + Orthophosphate (R07420). Non-enzymatic.

Proline biosynthesis, glutamate => proline (module M00015, complete in this genome):
(1) L-Glutamate => L-Glutamyl 5-phosphate. ATP + L-Glutamate <=> ADP + L-Glutamyl 5-phosphate (R00239, EC 2.7.2.11). Catalysed by delta-1-pyrroline-5-carboxylate synthetase: ALDH18A1 (135449407).
(2) L-Glutamyl 5-phosphate => L-Glutamate 5-semialdehyde. L-Glutamate 5-semialdehyde + Orthophosphate + NADP+ <=> L-Glutamyl 5-phosphate + NADPH + H+ (R03313, EC 1.2.1.41). Catalysed by delta-1-pyrroline-5-carboxylate synthetase: ALDH18A1.
(3) L-Glutamate 5-semialdehyde <=> (S)-1-Pyrroline-5-carboxylate. L-Glutamate 5-semialdehyde <=> (S)-1-Pyrroline-5-carboxylate + H2O (R03314). Non-enzymatic.
(4) (S)-1-Pyrroline-5-carboxylate <=> L-Proline. Reaction R01251 (PYCR3, PYCR1), as in step 3 of module M00972.

Polyamine biosynthesis, arginine => ornithine => putrescine (module M00134, complete in this genome):
(1) L-Arginine => L-Ornithine. L-Arginine + H2O <=> L-Ornithine + Urea (R00551, EC 3.5.3.1). Catalysed by arginase: ARG2 (135448064).
(2) L-Ornithine => Putrescine. L-Ornithine <=> Putrescine + CO2 (R00670, EC 4.1.1.17). Catalysed by ornithine decarboxylase: ODC1 (135445363).

Polyamine biosynthesis, arginine => agmatine => putrescine => spermidine (module M00133, partly present):
(1) L-Arginine => Agmatine. L-Arginine <=> Agmatine + CO2 (R00566, EC 4.1.1.19). Catalysed by arginine decarboxylase: AZIN2 (135457120).
(2) Agmatine => Putrescine. Reaction R01157.
(3) New starting compound: S-Adenosyl-L-methionine => S-Adenosylmethioninamine. S-Adenosyl-L-methionine + H+ <=> S-Adenosylmethioninamine + CO2 (R00178, EC 4.1.1.50). Catalysed by S-adenosylmethionine decarboxylase: AMD1 (135445443).
(4) S-Adenosylmethioninamine + Putrescine => Spermidine. S-Adenosylmethioninamine + Putrescine <=> 5'-Methylthioadenosine + Spermidine (R01920, EC 2.5.1.16). Catalysed by spermidine synthase: SRM (135456698).

Further reactions:
- N4-Acetylaminobutanal => 4-Acetamidobutanoate. N4-Acetylaminobutanal + NAD+ + H2O <=> 4-Acetamidobutanoate + NADH + H+ (R05050, EC 1.2.1.3). Catalysed by aldehyde dehydrogenase (NAD+): ALDH2 (135454513), 135456003, 135456006, ALDH16A1 (135460819); aldehyde dehydrogenase family 9 member A1: ALDH9A1 (135450781); aldehyde dehydrogenase family 7 member A1: ALDH7A1 (135459758).
- L-Glutamate 5-semialdehyde => L-Glutamate. L-Glutamate 5-semialdehyde + NADP+ + H2O <=> L-Glutamate + NADPH + H+ (R13148, EC 1.2.1.88). Catalysed by 1-pyrroline-5-carboxylate dehydrogenase: ALDH4A1 (135456671).
- L-Arginine => N(omega)-Hydroxyarginine. L-Arginine + Oxygen + NADPH + H+ <=> N(omega)-Hydroxyarginine + NADP+ + H2O (R00558, EC 1.14.13.39). Catalysed by nitric-oxide synthase, brain: NOS1 (135454488); nitric-oxide synthase, inducible: NOS2 (135455881); nitric-oxide synthase, endothelial: NOS3 (135443479).
- N(omega)-Hydroxyarginine => Nitric oxide. NADPH + 2 N(omega)-Hydroxyarginine + 2 Oxygen + H+ <=> NADP+ + 2 Nitric oxide + 2 L-Citrulline + 2 H2O (R00111, EC 1.14.13.39). Catalysed by nitric-oxide synthase, brain: NOS1; nitric-oxide synthase, inducible: NOS2; nitric-oxide synthase, endothelial: NOS3.
- 4-Guanidinobutanoate <=> 4-Aminobutanoate. 4-Guanidinobutanoate + H2O <=> 4-Aminobutanoate + Urea (R01990, EC 3.5.3.7). Catalysed by taurocyamine/4-guanidinobutanoate/3-guanidinopropanoate hydrolase: AGMAT (135456817).
- 4-Aminobutanoate => 4-Guanidinobutanoate. L-Arginine + 4-Aminobutanoate <=> L-Ornithine + 4-Guanidinobutanoate (R01989, EC 2.1.4.1). Catalysed by glycine amidinotransferase: GATM.
- 4-Aminobutanoate <=> Homocarnosine. ATP + L-Histidine + 4-Aminobutanoate <=> ADP + Orthophosphate + Homocarnosine (R01991, EC 6.3.2.11). Catalysed by carnosine synthase: CARNS1 (135448982).
- 4-Aminobutanoate => Homocarnosine. Homocarnosine + H2O <=> 4-Aminobutanoate + L-Histidine (R01992, EC 3.4.13.18, 3.4.13.20). Catalysed by beta-Ala-His dipeptidase: CNDP1 (135443252); cytosolic nonspecific dipeptidase: CNDP2 (135444305).
- Putrescine => 4-Aminobutyraldehyde. Putrescine + Oxygen + H2O <=> 4-Aminobutyraldehyde + Ammonia + Hydrogen peroxide (R01151, EC 1.4.3.22). Catalysed by diamine oxidase: AOC1 (135443488).
- 4-Aminobutyraldehyde => 4-Aminobutanoate. 4-Aminobutyraldehyde + NADP+ + H2O <=> 4-Aminobutanoate + NADPH + H+ (R01986, EC 1.2.1.3). Catalysed by aldehyde dehydrogenase (NAD+): ALDH2, 135456003, 135456006, ALDH16A1; aldehyde dehydrogenase family 9 member A1: ALDH9A1; aldehyde dehydrogenase family 7 member A1: ALDH7A1.
- 4-Aminobutyraldehyde => 4-Aminobutanoate. 4-Aminobutyraldehyde + NAD+ + H2O <=> 4-Aminobutanoate + NADH + H+ (R02549, EC 1.2.1.3). Catalysed by aldehyde dehydrogenase (NAD+): ALDH2, 135456003, 135456006, ALDH16A1; aldehyde dehydrogenase family 9 member A1: ALDH9A1; aldehyde dehydrogenase family 7 member A1: ALDH7A1.
- Putrescine => N-Acetylputrescine. Acetyl-CoA + Putrescine <=> CoA + N-Acetylputrescine (R01154, EC 2.3.1.57). Catalysed by diamine N-acetyltransferase: SAT1 (135445147).
- S-Adenosylmethioninamine + Spermidine => Spermine. S-Adenosylmethioninamine + Spermidine <=> 5'-Methylthioadenosine + Spermine (R02869, EC 2.5.1.22). Catalysed by spermine synthase: SMS (135445220).
- L-Glutamate 5-semialdehyde => L-Glutamate. L-Glutamate 5-semialdehyde + NAD+ + H2O <=> L-Glutamate + NADH + H+ (R00245, EC 1.2.1.88). Catalysed by 1-pyrroline-5-carboxylate dehydrogenase: ALDH4A1.
- (S)-1-Pyrroline-5-carboxylate => L-Glutamate. (S)-1-Pyrroline-5-carboxylate + NAD+ + 2 H2O <=> L-Glutamate + NADH + H+ (R00707, EC 1.2.1.88). Catalysed by 1-pyrroline-5-carboxylate dehydrogenase: ALDH4A1.
- L-Proline => Hydroxyproline. L-Proline + 2-Oxoglutarate + Oxygen <=> Hydroxyproline + Succinate + CO2 (R01252, EC 1.14.11.2). Catalysed by prolyl 4-hydroxylase: P4HA3 (135442314), P4HA1 (135449564), P4HA2 (135453668).
- L-1-Pyrroline-3-hydroxy-5-carboxylate => Hydroxyproline. Hydroxyproline + NAD+ <=> L-1-Pyrroline-3-hydroxy-5-carboxylate + NADH + H+ (R03291, EC 1.5.1.2). Catalysed by pyrroline-5-carboxylate reductase: PYCR3, PYCR1.
- L-1-Pyrroline-3-hydroxy-5-carboxylate => Hydroxyproline. Hydroxyproline + NADP+ <=> L-1-Pyrroline-3-hydroxy-5-carboxylate + NADPH + H+ (R03293, EC 1.5.1.2). Catalysed by pyrroline-5-carboxylate reductase: PYCR3, PYCR1.
- L-4-Hydroxyglutamate semialdehyde => L-erythro-4-Hydroxyglutamate. L-erythro-4-Hydroxyglutamate + NADH + H+ <=> L-4-Hydroxyglutamate semialdehyde + NAD+ + H2O (R05051, EC 1.2.1.88). Catalysed by 1-pyrroline-5-carboxylate dehydrogenase: ALDH4A1.
- L-erythro-4-Hydroxyglutamate => (4R)-4-Hydroxy-2-oxoglutarate. L-erythro-4-Hydroxyglutamate + 2-Oxoglutarate <=> (4R)-4-Hydroxy-2-oxoglutarate + L-Glutamate (R05052, EC 2.6.1.1). Catalysed by aspartate aminotransferase, cytoplasmic: GOT1 (135449415); aspartate aminotransferase, mitochondrial: GOT2 (135452748).
- (4R)-4-Hydroxy-2-oxoglutarate => Glyoxylate + Pyruvate. (4R)-4-Hydroxy-2-oxoglutarate <=> Pyruvate + Glyoxylate (R00471, EC 4.1.3.16). Catalysed by 4-hydroxy-2-oxoglutarate aldolase: HOGA1 (135449422).
- L-1-Pyrroline-3-hydroxy-5-carboxylate => L-erythro-4-Hydroxyglutamate. L-1-Pyrroline-3-hydroxy-5-carboxylate + NAD+ + 2 H2O <=> L-erythro-4-Hydroxyglutamate + NADH + H+ (R04444, EC 1.2.1.88). Catalysed by 1-pyrroline-5-carboxylate dehydrogenase: ALDH4A1.
- L-1-Pyrroline-3-hydroxy-5-carboxylate => L-erythro-4-Hydroxyglutamate. L-1-Pyrroline-3-hydroxy-5-carboxylate + NADP+ + 2 H2O <=> L-erythro-4-Hydroxyglutamate + NADPH + H+ (R04445, EC 1.2.1.88). Catalysed by 1-pyrroline-5-carboxylate dehydrogenase: ALDH4A1.
- D-Proline => 1-Pyrroline-2-carboxylate. D-Proline + Oxygen <=> 1-Pyrroline-2-carboxylate + Hydrogen peroxide (R02894, EC 1.4.3.3). Catalysed by D-amino-acid oxidase: DAO (135454407).
- Peptide => L-Proline. Peptide + H2O <=> L-Proline + Peptide (R00135, EC 3.4.11.5). Catalysed by cytosol aminopeptidase: LAP3 (135447082).
- trans-3-Hydroxy-L-proline => 1-Pyrroline-2-carboxylate. trans-3-Hydroxy-L-proline <=> 1-Pyrroline-2-carboxylate + H2O (R04374, EC 4.2.1.77). Catalysed by trans-L-3-hydroxyproline dehydratase: L3HYPDH (135448387).

Modules complete in this genome:
- Polyamine biosynthesis, arginine => ornithine => putrescine (M00134)
- Creatine pathway (M00047)
- Proline biosynthesis, glutamate => proline (M00015)
- Proline degradation, proline => glutamate (M00970)
- Proline metabolism (M00972)
